Mitophagy - animal - Clupea harengus (Atlantic herring)
KEGG pathway char04137
Organism: Clupea harengus (Atlantic herring) (Eukaryotes > Animals > Fishes > other Teleostei)
Derived from the reference map by orthology, which does not show that the pathway is active here.
Class: Cellular Processes > Transport and catabolism

Mitochondria act as the energy powerhouse of the cell, and are essential for eukaryotic cells to grow and function normally. However, deleterious byproducts of oxidative phosphorylation process called reactive oxidative species (ROS) lead to mitochondrial dysfunction. If the damage is too excessive to be repaired, such mitochondria are selectively recognized and targeted for degradation by a specific mode of autophagy, termed mitophagy. The loss of the mitochondrial membrane potential can induce mitophagy, involving the kinase PINK1 and the E3 ligase Parkin. PINK1 serves as the sensor for the mitochondrial depolarization and recruits Parkin, followed by ubiquitin-dependent recruitment of mitophagy receptors. There are also several PINK1/Parkin-independent mitophagy pathways, in which a group of LIR-containing receptors are required in response to different stimuli. Mitophagy contributes to the maintenance of a healthy mitochondrial network and the prevention of programmed cell death.

[Interactions and regulation (reference wiring, genes placed by orthology)]
- amfra/amfrb activates the complex of uba52 group (uba52, rps27a, ubc, ubb, 122129447 [RP-L40e]) + mfn1a group (mfn1a, mfn1b, mfn2, rhot1b, rhot1a, rhot2, fkbp16, fkbp8, tomm70, 116221926 [MFN1]) by ubiquitination.
- smurf2 group (smurf2, smurf1, 105900188 [SMURF], 122129433 [SMURF]) activates the complex of uba52 group + mfn1a group by ubiquitination.
- traf2b/traf2a/105902465 [TRAF2] activates the complex of uba52 group + mfn1a group by ubiquitination.
- marchf5l/marchf5 activates the complex of uba52 group + mfn1a group by ubiquitination.
- ambra1b activates pink1 and huwe1.
- pink1 activates bcl2l1 by phosphorylation.
- bcl2l1 inhibits pgam5.
- pgam5 inhibits fundc1 by dephosphorylation.
- fundc1 binds gabarapl2 group (gabarapl2, map1lc3c, map1lc3b, map1lc3a, map1lc3cl, 105892922 [GABARAP], zgc:92606, 105906670 [GABARAP], 105911381 [GABARAP]).
- huwe1 activates the complex of uba52 group + mfn1a group by ubiquitination.
- The complex of pink1 + tomm40l/tomm40/si:dkey-71l1.1 + tomm70 + tomm20a/122129920 [TOM20]/122132677 [TOM20] + tomm7 activates siah1, arih1/105899906 [ARIH1] and becn1.
- The complex of pink1 + tomm40l/tomm40/si:dkey-71l1.1 + tomm70 + tomm20a/122129920 [TOM20]/122132677 [TOM20] + tomm7 activates prkn by phosphorylation.
- arih1/105899906 [ARIH1] activates the complex of uba52 group + mfn1a group by ubiquitination.
- siah1 activates the complex of uba52 group + mfn1a group by ubiquitination.
- prkn activates the complex of uba52 group + mfn1a group by ubiquitination.
- prkn inhibits mfn2.
- mfn2 binds opa1.
- mul2/mul1/mul3 activates the complex of uba52 group + mfn1a group by ubiquitination.
- tbk1 activates sqstm1, calcoco2 and optn by phosphorylation.
- calcoco2 binds gabarapl2 group.
- sqstm1 binds gabarapl2 group.
- optn binds gabarapl2 group.
- usp8 activates prkn.
- usp15 inhibits mfn1a group.
- mfn1a group binds tax1bp1a/tax1bp1b, sqstm1, calcoco2, optn and nbr1a/nbr1b.
- tax1bp1a/tax1bp1b binds gabarapl2 group.
- nbr1a/nbr1b binds gabarapl2 group.
- usp30 inhibits mfn1a group.
- csnk2a2a group (csnk2a2a, csnk2a1, csnk2b, 105895941 [CSNK2A], zgc:86598) inhibits fundc1 by phosphorylation.
- src inhibits fundc1 by phosphorylation.
- ulk1a/ulk1b activates fundc1, bnip3/zgc:73226 and bnip3lb/bnip3la by phosphorylation.
- bnip3lb/bnip3la binds gabarapl2 group.
- bnip3/zgc:73226 binds gabarapl2 group.
- eif2ak3 activates eif2s1b by phosphorylation.
- eif2s1b activates atf4b/atf4a.
- atf4b/atf4a induces expression of prkn.
- hrasa group (hrasa, kras, nras, mrasb, rras, rras2, 105892655 [HRAS], zgc:55558, 105897575 [KRAS]) indirectly activates hif1ab/hif1al/105901315 [HIF1A].
- hif1ab/hif1al/105901315 [HIF1A] induces expression of bnip3/zgc:73226 and bnip3lb/bnip3la.
- mapk8b group (mapk8b, mapk8a, mapk9, mapk10, 105912369 [JNK]) activates june/jun/105891385 [JUN] by phosphorylation.
- e2f1 induces expression of bnip3/zgc:73226.
- rela represses expression of bnip3/zgc:73226.
- bcl2l13/122132241 [BCL2L13] binds gabarapl2 group.
- fkbp16/fkbp8 binds gabarapl2 group.
- mul2/mul1/mul3 binds gabarapl2 group.
- samm50/samm50l binds gabarapl2 group.
- phb2b/phb2a binds gabarapl2 group.
- nlrx1 binds gabarapl2 group.
- mtx1a group (mtx1a, mtx3, mtx1b, mtx2) binds gabarapl2 group.
- sp1 induces expression of bnip3lb/bnip3la.
- 105906573 [TP53]/105906613 [TP53]/105907172 [TP53] induces expression of bnip3lb/bnip3la.
- rabgef1l group (rabgef1l, rabgef1, 105894496 [RABGEF1], 122129802 [RABGEF1]) activates rab5aa group (rab5aa, rab5ab, rab5b, rab5c, 105912278 [RAB5B], 105891187 [RAB5C]).
- The complex of mon1ba/mon1bb/mon1a + ccz1 activates rab7b/rab7a/zgc:100918.
- prkn indirectly activates mitfb/mitfa, tfeb and tfe3a/tfe3b.
- fis1 activates tbc1d15 group (tbc1d15, tbc1d17, 105892288 [TBC1D15], si:dkey-238d18.4).
- tbc1d15 group activates rab7b/rab7a/zgc:100918.

[Genes]
- 105892655: GTPase HRas-like [K02833]
- hrasa (105908806): HRas proto-oncogene, GTPase a [K02833]
- 122129447: ubiquitin-60S ribosomal protein L40 [K02927]
- uba52 (122130374): ubiquitin-60S ribosomal protein L40 [K02927]
- rps27a (105890926): ubiquitin-40S ribosomal protein S27a [K02977]
- csnk2a2a (105892920): casein kinase 2, alpha prime polypeptide a [K03097; EC 2.7.11.1]
- 105895941: casein kinase II subunit alpha [K03097; EC 2.7.11.1]
- zgc:86598 (105902032): STKc_CK2_alpha domain-containing protein [K03097; EC 2.7.11.1]
- csnk2a1 (105910791): casein kinase II subunit alpha [K03097; EC 2.7.11.1]
- csnk2b (105903714): casein kinase II subunit beta [K03115]
- traf2b (105891184): TNF receptor-associated factor 2 isoform X1 [K03173; EC 2.3.2.27]
- traf2a (105891672): TNF receptor-associated factor 2-like isoform X1 [K03173; EC 2.3.2.27]
- 105902465: TNF receptor-associated factor 2 isoform X2 [K03173; EC 2.3.2.27]
- eif2s1b (105907328): eukaryotic translation initiation factor 2 subunit 1b [K03237]
- atf4b (105890801): activating transcription factor 4b [K04374]
- atf4a (105893548): cyclic AMP-dependent transcription factor ATF-4 [K04374]
- mapk8b (105893927): mitogen-activated protein kinase 8 isoform X1 [K04440; EC 2.7.11.24]
- mapk8a (105904364): mitogen-activated protein kinase 8 isoform X2 [K04440; EC 2.7.11.24]
- mapk9 (105907444): mitogen-activated protein kinase 9 isoform X1 [K04440; EC 2.7.11.24]
- mapk10 (105911485): mitogen-activated protein kinase 10 isoform X3 [K04440; EC 2.7.11.24]
- 105912369: mitogen-activated protein kinase 9-like [K04440; EC 2.7.11.24]
- 105891385: transcription factor AP-1 [K04448]
- june (105902506): junE proto-oncogene, AP-1 transcription factor subunit [K04448]
- jun (122131950): transcription factor AP-1 [K04448]
- 105906573: cellular tumor antigen p53-like [K04451]
- 105906613: cellular tumor antigen p53-like isoform X1 [K04451]
- 105907172: cellular tumor antigen p53 [K04451]
- siah1 (105904512): E3 ubiquitin-protein ligase Siah1 isoform X1 [K04506; EC 2.3.2.27]
- prkn (105912317): E3 ubiquitin-protein ligase parkin isoform X1 [K04556; EC 2.3.2.31]
- bcl2l1 (105894311): bcl-2-like protein 1 [K04570]
- smurf2 (105891874): E3 ubiquitin-protein ligase SMURF2 isoform X1 [K04678; EC 2.3.2.26]
- smurf1 (105899911): E3 ubiquitin-protein ligase SMURF1 isoform X1 [K04678; EC 2.3.2.26]
- 105900188: E3 ubiquitin-protein ligase SMURF2 isoform X1 [K04678; EC 2.3.2.26]
- 122129433: E3 ubiquitin-protein ligase SMURF2-like [K04678; EC 2.3.2.26]
- sp1 (105900246): transcription factor Sp1 [K04684]
- rela (105903142): transcription factor p65 [K04735]
- tbk1 (105909620): serine\/threonine-protein kinase TBK1 [K05410; EC 2.7.11.10]
- pink1 (105912719): serine\/threonine-protein kinase PINK1, mitochondrial [K05688; EC 2.7.11.1]
- src (105906361): proto-oncogene tyrosine-protein kinase Src isoform X4 [K05704; EC 2.7.10.2]
- mfn2 (105912014): mitofusin-2 [K06030; EC 3.6.5.-]
- samm50 (105891515): sorting and assembly machinery component 50 homolog A [K07277]
- samm50l (105896754): sorting and assembly machinery component 50 homolog B [K07277]
- zgc:55558 (105894964): zgc:55558 [K07827]
- 105897575: GTPase KRas [K07827]
- kras (105900436): GTPase KRas isoform X1 [K07827]
- nras (105889759): GTPase NRas [K07828]
- rras (105898756): ras-related protein R-Ras [K07830]
- rras2 (105906557): ras-related protein R-Ras2 [K07830]
- mrasb (105905680): ras-related protein M-Ras [K07831]
- rhot1b (105892309): mitochondrial Rho GTPase 1 [K07870; EC 3.6.5.-]
- rhot1a (105898761): mitochondrial Rho GTPase 1 [K07870; EC 3.6.5.-]
- rhot2 (105910515): mitochondrial Rho GTPase 2 [K07871; EC 3.6.5.-]
- rab5aa (105904716): RAB5A, member RAS oncogene family, a [K07887]
- rab5ab (122132150): ras-related protein Rab-5A-like [K07887]
- rab5b (105893383): ras-related protein Rab-5B isoform X2 [K07888]
- 105912278: ras-related protein Rab-5B [K07888]
- rab5c (105890789): ras-related protein Rab-5C [K07889]
- 105891187: ras-related protein Rab-5C-like [K07889]
- zgc:100918 (105890731): ras-related protein rab7-like [K07897; EC 3.6.5.2]
- rab7b (105902761): ras-related protein Rab-7b [K07897; EC 3.6.5.2]
- rab7a (122130786): ras-related protein rab7 [K07897; EC 3.6.5.2]
- hif1ab (105897766): hypoxia-inducible factor 1 alpha [K08268]
- 105901315: hypoxia-inducible factor 1 alpha [K08268]
- hif1al (105909740): hypoxia-inducible factor 1 alpha [K08268]
- becn1 (105907493): beclin-1 [K08334]
- 105892922: gamma-aminobutyric acid receptor-associated protein-like 2 [K08341]
- zgc:92606 (105895017): gamma-aminobutyric acid receptor-associated protein-like 1 [K08341]
- 105906670: gamma-aminobutyric acid receptor-associated protein [K08341]
- gabarapl2 (105910418): gamma-aminobutyric acid receptor-associated protein-like 2 [K08341]
- 105911381: gamma-aminobutyric acid receptor-associated protein-like [K08341]
- ubc (105890093): polyubiquitin-C [K08770]
- ubb (105909627): LOW QUALITY PROTEIN: polyubiquitin [K08770]
- eif2ak3 (105909596): eukaryotic translation initiation factor 2-alpha kinase 3 isoform X1 [K08860; EC 2.7.11.1]
- tfe3a (105899052): transcription factor E3 [K09105]
- tfe3b (105912251): transcription factor E3 [K09105]
- foxo3a (105895747): forkhead box protein O3 [K09408]
- foxo3b (105904206): forkhead box protein O3 [K09408]
- mitfb (105906851): microphthalmia-associated transcription factor [K09455]
- mitfa (105909959): microphthalmia-associated transcription factor [K09455]
- fkbp16 (105905556): FK506-binding protein 8 [K09574; EC 5.2.1.8]
- fkbp8 (105910851): FK506-binding protein 8 [K09574; EC 5.2.1.8]
- map1lc3c (105890323): microtubule-associated proteins 1A\/1B light chain 3C [K10435]
- map1lc3b (105892134): microtubule-associated proteins 1A\/1B light chain 3B [K10435]
- map1lc3a (105912264): microtubule-associated proteins 1A\/1B light chain 3A [K10435]
- map1lc3cl (122131926): microtubule-associated proteins 1A\/1B light chain 3C [K10435]
- huwe1 (105897329): E3 ubiquitin-protein ligase HUWE1 [K10592; EC 2.3.2.26]
- amfra (105908732): autocrine motility factor receptor a [K10636; EC 2.3.2.36]
- amfrb (122130733): E3 ubiquitin-protein ligase AMFR-like [K10636; EC 2.3.2.36]
- marchf5l (105889188): E3 ubiquitin-protein ligase MARCHF5 [K10660; EC 2.3.2.27]
- marchf5 (105893476): E3 ubiquitin-protein ligase MARCH5 [K10660; EC 2.3.2.27]
- si:dkey-71l1.1 (105895359): mitochondrial import receptor subunit TOM40B [K11518]
- tomm40l (105902030): mitochondrial import receptor subunit TOM40B isoform X2 [K11518]
- tomm40 (105910648): mitochondrial import receptor subunit TOM40 homolog [K11518]
- usp8 (105889090): ubiquitin carboxyl-terminal hydrolase 8 [K11839; EC 3.4.19.12]
- usp30 (105896863): ubiquitin carboxyl-terminal hydrolase 30 [K11851; EC 3.4.19.12]
- arih1 (105892496): E3 ubiquitin-protein ligase arih1 [K11968; EC 2.3.2.31]
- 105899906: E3 ubiquitin-protein ligase arih1 isoform X1 [K11968; EC 2.3.2.31]
- nlrx1 (105893754): NLR family member X1 [K12653]
- zgc:136908 (105891268): zgc:136908 [K13525]
- vcp (105901173): transitional endoplasmic reticulum ATPase [K13525]
- sqstm1 (105903806): sequestosome-1 isoform X1 [K14381]
- zgc:73226 (105902576): BCL2\/adenovirus E1B 19 kDa protein-interacting protein 3 [K15464]
- bnip3 (105903328): BCL2\/adenovirus E1B 19 kDa protein-interacting protein 3 [K15464]
- bnip3lb (105890634): BCL2 interacting protein 3 like b [K15465]
- bnip3la (105896101): BCL2 interacting protein 3 like a [K15465]
- bcl2l13 (105905156): Bcl-2-like protein 13 [K15485]
- 122132241: Bcl-2-like protein 13 [K15485]
- tfeb (105904173): transcription factor EB [K15590]
- pgam5 (105889994): serine/threonine-protein phosphatase PGAM5 [K15637; EC 3.1.3.16]
- mul2 (105907065): mitochondrial ubiquitin ligase activator of nfkb 1-A [K15688; EC 2.3.2.27]
- mul1 (105912734): mitochondrial ubiquitin ligase activator of NFKB 1 [K15688; EC 2.3.2.27]
- mul3 (122129836): mitochondrial ubiquitin ligase activator of nfkb 1-A [K15688; EC 2.3.2.27]
- opa1 (105900987): optic atrophy protein 1 [K17079; EC 3.6.5.5]
- phb2b (105912948): prohibitin-2b [K17081]
- phb2a (122132065): prohibitin-2-like [K17081]
- e2f1 (105894245): transcription factor E2F1 [K17454]
- tomm70 (122130970): mitochondrial import receptor subunit TOM70 isoform X1 [K17768]
- tomm20a (105902341): translocase of outer mitochondrial membrane 20 [K17770]
- 122129920: mitochondrial import receptor subunit TOM20 homolog [K17770]
- 122132677: mitochondrial import receptor subunit TOM20 homolog [K17770]
- tomm7 (122133796): mitochondrial import receptor subunit TOM7 homolog [K17771]
- mtx1a (105896144): metaxin [K17776]
- mtx3 (105901133): metaxin [K17776]
- mtx1b (105901471): metaxin [K17776]
- mtx2 (105912607): metaxin [K17776]
- atg9b (105893796): autophagy-related protein 9B [K17907]
- atg9a (105912105): autophagy-related protein 9A [K17907]
- fis1 (105907190): mitochondrial fission 1 protein [K17969]
- ambra1b (105892364): activating molecule in BECN1-regulated autophagy protein 1b [K17985]
- fundc1 (105909003): FUN14 domain-containing protein 1 isoform X1 [K17986]
- nbr1a (105888849): NBR1 autophagy cargo receptor a [K17987]
- nbr1b (105899975): next to BRCA1 gene 1 protein isoform X3 [K17987]
- tbc1d17 (105897697): TBC1 domain family member 17 [K19945]
- optn (105912425): optineurin isoform X1 [K19946]
- 105894496: rab5 GDP\/GTP exchange factor-like [K20131]
- rabgef1l (105909774): rab5 GDP\/GTP exchange factor-like [K20131]
- rabgef1 (105909784): rab5 GDP\/GTP exchange factor isoform X1 [K20131]
- 122129802: LOW QUALITY PROTEIN: rab5 GDP\/GTP exchange factor-like [K20131]
- 105892288: TBC1 domain family member 15 isoform X1 [K20168]
- tbc1d15 (105900780): TBC1 domain family member 15 isoform X1 [K20168]
- si:dkey-238d18.4 (105906347): TBC1 domain family member 15 isoform X1 [K20168]
- mon1ba (105889739): vacuolar fusion protein MON1 homolog B [K20195]
- mon1bb (105901867): vacuolar fusion protein MON1 homolog B [K20195]
- mon1a (105904180): vacuolar fusion protein MON1 homolog A [K20195]
- usp15 (105904110): ubiquitin carboxyl-terminal hydrolase 15 isoform X1 [K21343; EC 3.4.19.12]
- tax1bp1a (105907668): tax1-binding protein 1 homolog A [K21347]
- tax1bp1b (105911393): tax1-binding protein 1 homolog B [K21347]
- calcoco2 (122130994): calcium-binding and coiled-coil domain-containing protein 2 [K21348]
- mfn1a (105899167): mitofusin 1 [K21356; EC 3.6.5.-]
- mfn1b (105912949): mitofusin 1 [K21356; EC 3.6.5.-]
- 116221926: mitofusin 1 [K21356; EC 3.6.5.-]
- ulk1a (105890021): serine\/threonine-protein kinase ULK1a isoform X1 [K21357; EC 2.7.11.1]
- ulk1b (105909516): serine\/threonine-protein kinase ULK1 isoform X1 [K21357; EC 2.7.11.1]
- ccz1 (105910249): LOW QUALITY PROTEIN: vacuolar fusion protein CCZ1 homolog [K27045]
